A KEGG organism pathway
Organism: Candidatus Levibacter sp. Uisw_134_01 (Prokaryotes > Bacteria > Alphaproteobacteria > Levibacter)
The steps and any description are KEGG's general ones. This genome's genes are matched to them by orthology.
Only part of this genome's gene assignments is listed here.

## Genes
* rho (ABXT66_10970): transcription termination factor Rho [K03628]

The pathway described above: RNA degradation - Candidatus Levibacter sp. Uisw_134_01
KEGG pathway levi03018
Class: Genetic Information Processing > Folding, sorting and degradation
